Lysine biosynthesis in Nocardia araoensis NBRC 100135
Subsystem of 1206722.4 (emmamglass/ProbioticsAndWomensHealth), a genome-scale metabolic model of Nocardia araoensis NBRC 100135. It holds 12 reactions and 40 genes.
The model file names no subsystems; reactions are grouped by the subsystem or pathway that their identifiers have in BiGG, VMH, KEGG or MetaCyc, so a group may be only a fragment of its pathway.
Identifiers like sgg:SGGBAA2069_c18030 are KEGG genes, often of other species, which seem to stand in for this genome's matching genes.

reaction | equation | compartment | EC | gene rule | PMID
rxn01973_c: N-Succinyl-LL-2,6-diaminoheptanedioate amidohydrolase | N-Succinyl-L-2,6-diaminopimelate + H2O ⇌ LL-2,6-Diaminopimelate + Succinate | cytosol | 3.5.1.18 | sgg:SGGBAA2069_c18030 or req:REQ_43400 or loki:Lokiarch_34620 or hdf:AArcSl_0423 or noz:DMB37_14540 | -
rxn27789_c: DAPE | LL-2,6-Diaminopimelate ⇌ meso-2,6-Diaminopimelate | cytosol | 5.1.1.7 | ncy:NOCYR_3708 | -
rxn27788_c: DAP-decarboxylase | meso-2,6-Diaminopimelate + H+ → L-Lysine + CO2 | cytosol | 4.1.1.20 | nah:F5544_10175 or odi:ODI_R2449 or noz:DMB37_27095 or noz:DMB37_00045 or alo:CRK58265 or caer:CSV91_01285 | -
rxn00510_c: N6-(L-1,3-Dicarboxypropyl)-L-Lysine:Nad+ Oxidoreductase (L-Lysine-Forming) | Saccharopine + H2O + NAD ⇌ NADH + 2-Oxoglutarate + L-Lysine + H+ | cytosol | 1.5.1.7 | cmb:CSW64_16590 or msm:MSMEG_4632 | -
rxn17384_c: 2-Aminoadipic Aminotransferase | L-2-Aminoadipate + 2-Oxoglutarate ⇌ 2-Oxoadipate + L-Glutamate | cytosol | 2.6.1.39 | dgi:Desgi_0526 or ntp:CRH09_06440 or ctm:Cabther_A1999 or svu:B1H20_11465 or dml:Dmul_28110 or brr:C1N80_14930 or cfm:BJL90_18620 or sti:Sthe_2225 or nbr:O3I_037435 or kbs:EPA93_25850 or tro:trd_0027 | -
rxn03087_c: N-Succinyl-L-2,6-Diaminoheptanedioate:2-Oxoglutarate Amino-Transferase | 2-Oxoglutarate + N-Succinyl-L-2,6-diaminopimelate ⇌ N-Succinyl-L-2-amino-6-oxopimelate + L-Glutamate | cytosol | 2.6.1.17 | nbr:O3I_013530 or nah:F5544_39190 or crd:CRES_0728 or noz:DMB37_24510 | -
rxn03031_c: Succinyl-Coa:2,3,4,5-Tetrahydropyridine-2,6-Dicarboxylate N-Succinyltransferase | H2O + Succinyl-CoA + tetrahydrodipicolinate ⇌ N-Succinyl-L-2-amino-6-oxopimelate + CoA | cytosol | 2.3.1.117 | slau:SLA_1436 or noz:DMB37_14545 | -
rxn02011_c: Udp-N-Acetylmuramoyl-L-Alanyl-D-Glutamate:(L)-Meso-2,6-Diaminoheptanedioate Gamma-Ligase (Adp-Forming) | ATP + meso-2,6-Diaminopimelate + UDP-N-acetylmuramoyl-L-alanyl-D-glutamate → UDP-N-acetylmuramoyl-L-alanyl-D-gamma-glutamyl-meso-2-6-diaminopimelate + ADP + Phosphate + H+ | cytosol | 6.3.2.13 | noz:DMB37_32280 | -
rxn13914_c: UDP-N-acetylmuramoyl-L-alanyl-D-glutamyl-meso-2,6-diaminopimeloyl-D-alanyl-D-alanine synthetase | Ala-Ala + UDP-N-acetylmuramoyl-L-alanyl-D-gamma-glutamyl-meso-2-6-diaminopimelate + ATP ⇌ UDP-N-acetylmuramoyl-L-alanyl-D-glutamyl-6-carboxy-L-lysyl-D-alanyl- D-alanine + ADP + Phosphate + H+ | cytosol | 6.3.2.10, 6.3.2.15 | noz:DMB37_32285 or halk:CUU95_12670 or hmo:HM1_1592 or upv:EJN92_15375 or dsf:UWK_01734 | -
rxn27816_c: (S)-2,3,4,5-tetrahydropyridine-2,6-dicarboxylate:NAD(P)+ oxidoreductase | tetrahydrodipicolinate + NAD ⇌ Dihydrodipicolinate + NADH + H+ | cytosol | 1.3.1.26 | nno:NONO_c21260 or nbr:O3I_030320 | -
rxn27815_c: (S)-2,3,4,5-tetrahydropyridine-2,6-dicarboxylate:NAD(P)+ oxidoreductase | NADP + tetrahydrodipicolinate ⇌ NADPH + H+ + Dihydrodipicolinate | cytosol | 1.3.1.26 | nno:NONO_c21260 or nbr:O3I_030320 | -
rxn03030_c: Acetyl-CoA:L-2,3,4,5-tetrahydrodipicolinate N2-acetyltransferase | H2O + Acetyl-CoA + tetrahydrodipicolinate ⇌ L-2-Acetamido-6-oxopimelate + CoA | cytosol | 2.3.1.89 | paih:ASL14_20735 | -

Genes: dgi:Desgi_0526, ntp:CRH09_06440, ctm:Cabther_A1999, svu:B1H20_11465, dml:Dmul_28110, brr:C1N80_14930, cfm:BJL90_18620, sti:Sthe_2225, nbr:O3I_037435, kbs:EPA93_25850, tro:trd_0027, nah:F5544_10175, odi:ODI_R2449, noz:DMB37_27095, noz:DMB37_00045, alo:CRK58265, caer:CSV91_01285, noz:DMB37_32285, halk:CUU95_12670, hmo:HM1_1592, upv:EJN92_15375, dsf:UWK_01734, sgg:SGGBAA2069_c18030, req:REQ_43400, loki:Lokiarch_34620, hdf:AArcSl_0423, noz:DMB37_14540, cmb:CSW64_16590, msm:MSMEG_4632, nbr:O3I_013530, nah:F5544_39190, crd:CRES_0728, noz:DMB37_24510, nno:NONO_c21260, nbr:O3I_030320, ncy:NOCYR_3708, slau:SLA_1436, noz:DMB37_14545, paih:ASL14_20735, noz:DMB37_32280